# Glycosphingolipid biosynthesis - ganglio series - Dermacentor silvarum
KEGG pathway dsv00604
Organism: Dermacentor silvarum (Eukaryotes > Animals > other Arthropods > Chelicerates)
Derived from the reference map by orthology, which does not show that the pathway is active here.
Class: Metabolism > Glycan biosynthesis and metabolism

Reactions
GA2 => Asialo-GM1. UDP-D-galactose + GA2 <=> UDP + Asialo-GM1 (R05956, EC 2.4.1.62). Catalysed by ganglioside galactosyltransferase: 119448348, 119455931.
GM2 => GM1. UDP-D-galactose + GM2 <=> UDP + GM1 (R05941, EC 2.4.1.62). Catalysed by ganglioside galactosyltransferase: 119448348, 119455931.
GM1 => GM2. GM1 + H2O <=> GM2 + D-Galactose (R06010, EC 3.2.1.23). Catalysed by beta-galactosidase: 119432335, 119432369, 119432789, 119432790, 119432791, 119432792, 119432793, 119433770, 119433999, 119448221, 119448392, 119448395, 119449424, 119449653, 119454231.
GM2 => GM3. GM2 + H2O <=> GM3 + N-Acetyl-D-galactosamine (R06004, EC 3.2.1.52). Catalysed by hexosaminidase: 119441529, 119446581, 119446582, 119446585, 119453929, 119453932, 119454603, 119461751, 119462407, 119462479.
GD2 => GD1b. UDP-D-galactose + GD2 <=> UDP + GD1b (R05948, EC 2.4.1.62). Catalysed by ganglioside galactosyltransferase: 119448348, 119455931.
GT2 => GT1c. UDP-D-galactose + GT2 <=> UDP + GT1c (R05953, EC 2.4.1.62). Catalysed by ganglioside galactosyltransferase: 119448348, 119455931.

Other genes on the map
119446278: acetyl-coenzyme A transporter 1 [K03372; EC 2.3.1.-]
119446279: LOW QUALITY PROTEIN: acetyl-coenzyme A transporter 1-like [K03372; EC 2.3.1.-]
